Lipoprotein biosynthesis (diacylglyceryl transfer) in Aeromicrobium flavum

Class: Protein modification. Proteins placed by automatic annotation (unreviewed entries).

Member: phosphatidylglycerol--prolipoprotein diacylglyceryl transferase (EC 2.5.1.145). Genes: lgt (AFL01nite_01510, A0A512HQU1)
  L-cysteinyl-[prolipoprotein] + a 1,2-diacyl-sn-glycero-3-phospho-(1'-sn-glycerol) = an S-1,2-diacyl-sn-glyceryl-L-cysteinyl-[prolipoprotein] + sn-glycerol 1-phosphate + H(+) [RHEA:56712]
